Lipoprotein biosynthesis (diacylglyceryl transfer) in Flavobacterium bomense

Class: Protein modification. Proteins placed by automatic annotation (unreviewed entries).

Member: phosphatidylglycerol--prolipoprotein diacylglyceryl transferase (EC 2.5.1.145). Genes: lgt (EKL98_06660, A0A3S0N0Q6)
  L-cysteinyl-[prolipoprotein] + a 1,2-diacyl-sn-glycero-3-phospho-(1'-sn-glycerol) = an S-1,2-diacyl-sn-glyceryl-L-cysteinyl-[prolipoprotein] + sn-glycerol 1-phosphate + H(+) [RHEA:56712]
